A KEGG organism pathway
Organism: Pollutimonas sp. M17 (Prokaryotes > Bacteria > Betaproteobacteria > Pollutimonas)
Genes are placed on KEGG's reference pathway by orthology. The organism may not use every step.

Interactions and regulation (reference wiring, genes placed by orthology)
* Key: -> activation, -| inhibition, => induced expression, =| repressed expression, --- binding, -+- dissociation, ..> indirect effect, -/- lost interaction, ... state change.
* Orthophosphate is linked to phoR (relation type not given)
* phoR -> phoB (phosphorylation)
* Potassium cation is linked to OEG81_12350 [envZ]/OEG81_13425 [envZ] (relation type not given)
* OEG81_12350 [envZ]/OEG81_13425 [envZ] -> ompR/OEG81_13420 [ompR] (phosphorylation)
* OEG81_03790 [tctE]/OEG81_15470 [tctE] -> OEG81_03785 [tctD]/OEG81_15475 [tctD] (phosphorylation)
* OEG81_03785 [tctD]/OEG81_15475 [tctD] => OEG81_00055 [tctA] group (OEG81_00055 [tctA], OEG81_01430 [tctA], OEG81_03800 [tctA], OEG81_09125 [tctA], OEG81_11555 [tctA], OEG81_15455 [tctA], OEG81_15540 [tctA]); OEG81_00050 [tctB] group (OEG81_00050 [tctB], OEG81_01425 [tctB], OEG81_03805 [tctB], OEG81_09120 [tctB], OEG81_11560 [tctB], OEG81_15460 [tctB], OEG81_15535 [tctB]); OEG81_00045 [tctC] group (OEG81_00045 [tctC], OEG81_00615 [tctC], OEG81_01420 [tctC], OEG81_11565 [tctC], OEG81_13270 [tctC], OEG81_14220 [tctC], OEG81_15465 [tctC], OEG81_15530 [tctC])

Genes
* phoR (OEG81_16135): phosphate regulon sensor histidine kinase PhoR [K07636; EC 2.7.13.3]
* phoB (OEG81_16130): phosphate regulon transcriptional regulator PhoB [K07657]
* pstS (OEG81_04495): phosphate ABC transporter substrate-binding protein PstS [K02040]
* OEG81_12350: ATP-binding protein [K07638; EC 2.7.13.3]
* OEG81_13425: HAMP domain-containing histidine kinase [K07638; EC 2.7.13.3]
* ompR (OEG81_12345): two-component system response regulator OmpR [K07659]
* OEG81_13420: response regulator [K07659]
* OEG81_05575: Do family serine endopeptidase [K04771; EC 3.4.21.107]
* OEG81_15995: MdtA/MuxA family multidrug efflux RND transporter periplasmic adaptor subunit [K07799]
* OEG81_15990: multidrug efflux RND transporter permease subunit [K07788]
* OEG81_15985: efflux RND transporter permease subunit [K07789]
* flhD (OEG81_06405): flagellar transcriptional regulator FlhD [K02403]
* flhC (OEG81_06410): flagellar transcriptional regulator FlhC [K02402]
* OEG81_06705: flagellin [K02406]
* OEG81_15870: flagellin [K02406]
* OEG81_06675: RNA polymerase sigma factor FliA [K02405]
* motA (OEG81_06415): flagellar motor stator protein MotA [K02556]
* OEG81_15275: MotA/TolQ/ExbB proton channel family protein [K02556]
* OEG81_03790: sensor histidine kinase [K07649; EC 2.7.13.3]
* OEG81_15470: sensor histidine kinase [K07649; EC 2.7.13.3]
* OEG81_03785: response regulator [K07774]
* OEG81_15475: response regulator [K07774]
* OEG81_00055: tripartite tricarboxylate transporter permease [K07793]
* OEG81_01430: tripartite tricarboxylate transporter permease [K07793]
* OEG81_03800: tripartite tricarboxylate transporter permease [K07793]
* OEG81_09125: tripartite tricarboxylate transporter permease [K07793]
* OEG81_11555: tripartite tricarboxylate transporter permease [K07793]
* OEG81_15455: tripartite tricarboxylate transporter permease [K07793]
* OEG81_15540: tripartite tricarboxylate transporter permease [K07793]
* OEG81_00050: tripartite tricarboxylate transporter TctB family protein [K07794]
* OEG81_01425: tripartite tricarboxylate transporter TctB family protein [K07794]
* OEG81_03805: tripartite tricarboxylate transporter TctB family protein [K07794]
* OEG81_09120: tripartite tricarboxylate transporter TctB family protein [K07794]
* OEG81_11560: tripartite tricarboxylate transporter TctB family protein [K07794]
* OEG81_15460: tripartite tricarboxylate transporter TctB family protein [K07794]
* OEG81_15535: tripartite tricarboxylate transporter TctB family protein [K07794]
* OEG81_00045: tripartite tricarboxylate transporter substrate binding protein [K07795]
* OEG81_00615: tripartite tricarboxylate transporter substrate-binding protein [K07795]
* OEG81_01420: tripartite tricarboxylate transporter substrate-binding protein [K07795]
* OEG81_11565: tripartite tricarboxylate transporter substrate binding protein [K07795]
* OEG81_13270: tripartite tricarboxylate transporter substrate binding protein BugD [K07795]
* OEG81_14220: tripartite tricarboxylate transporter substrate binding protein [K07795]
* OEG81_15465: tripartite tricarboxylate transporter substrate binding protein [K07795]
* OEG81_15530: tripartite tricarboxylate transporter substrate binding protein [K07795]
* OEG81_17340: COX15/CtaA family protein [K02259; EC 1.17.99.9]
* dnaA (OEG81_00005): chromosomal replication initiator protein DnaA [K02313]
* OEG81_03200: CoA ester lyase [K01644; EC 4.1.3.34]
* OEG81_15805: CoA ester lyase [K01644; EC 4.1.3.34]
* OEG81_16490: beta-lactamase [K01467; EC 3.5.2.6]

This pathway is Two-component system - Pollutimonas sp. M17.
KEGG pathway poll02020
Class: Environmental Information Processing > Signal transduction

Two-component signal transduction systems enable bacteria to sense, respond, and adapt to changes in their environment or in their intracellular state. Each two-component system consists of a sensor protein-histidine kinase (HK) and a response regulator (RR). In the prototypical two-component pathway, the sensor HK phosphorylates its own conserved His residue in response to a signal(s) in the environment. Subsequently, the phosphoryl group of HK is transferred onto a specific Asp residue on the RR. The activated RR can then effect changes in cellular physiology, often by regulating gene expression. Two-component pathways thus often enable cells to sense and respond to stimuli by inducing changes in transcription.
